# Protein modification > phosphorylation > CK protein kinase superfamily > protein kinase (MLK)

Organism: Ceratophyllum demersum
Source: MapMan bin assignment (PLAZA 5.0)

Genes assigned to this bin (8):
- CDE05G0924
- CDE08G1130
- CDE02G1381
- CDE05G1899
- CDE02G4374
- CDE05G0274
- CDE10G1012
- CDE10G0934

Identifier: 18.4.4.2
Parent bin: Protein modification > phosphorylation > CK protein kinase superfamily
